Organism: Streptomyces lonarensis. Proteins placed by automatic annotation (unreviewed entries).

Other members. Genes: pafA (HCN56_12375, A0A7X6D1D6)

Pathway: protein pupylation (protein modification) in Streptomyces lonarensis.
